Organism: Capsicum annuum

Inferred computationally, by protein orthology, from the curated rice pathway; names of forms and residue numbers follow that pathway's proteins.

Steps:

Reaction 1: (-)-(4S)-limonene synthase (plastid)
Reaction: GPP -> (-)-limonene + PPi
Location: plastid stroma
Catalysed by: Homologues of exostosin family protein (LOC_OS01G01780.1), (4S)-limonene synthase activity (EC 4.2.3.16)
Where:
  GPP = geranyl diphosphate
  (-)-limonene = (4S)-limonene
  Homologues of exostosin family protein (LOC_OS01G01780.1) = any of T459_07537, T459_00648, T459_03673, LOC107851028, T459_00652

Genes (5): LOC107851028, T459_00648, T459_00652, T459_03673, T459_07537

Name of the pathway: Monoterpene biosynthesis
Plant Reactome R-CAN-1119274; GO: monoterpene biosynthetic process (GO:0043693)

Part of: Secondary metabolism